Allantoin degradation

Organism: Phaseolus vulgaris
Source: Plant Reactome R-PVU-1119502; GO: allantoin catabolic process (GO:0000256)

Inferred computationally, by protein orthology, from the curated rice pathway; names of forms and residue numbers follow that pathway's proteins.

Parent pathway: Amine and polyamine biosynthesis

Steps, following the curated links (steps without a link are placed after those that make their inputs):

Step 1: Conversion of allantoin to allantoate
Inputs: H2O + allantoin [endoplasmic reticulum lumen]
Outputs: allantoate [endoplasmic reticulum lumen]
Catalysed by: Homologues of Allantoinase [endoplasmic reticulum lumen], allantoinase activity (EC 3.5.2.5)
Where:
  allantoate = allantoic acid
  Homologues of Allantoinase = any of LOC137832598, LOC137832600
Next: step 2

Step 2: Conversion of allantoate to ureidoglycine
Inputs: H2O + allantoate [endoplasmic reticulum lumen]
Outputs: S-ureidoglycine [endoplasmic reticulum lumen] + CO2 [endoplasmic reticulum lumen] + NH4+ [endoplasmic reticulum lumen]
Catalysed by: AAH [endoplasmic reticulum lumen], allantoate deiminase activity (EC 3.5.3.9)
Where:
  S-ureidoglycine = (S)-2-ureidoglycine zwitterion
Next: step 3

Step 3: Conversion of ureidoglycine to ureidoglycolate
Inputs: S-ureidoglycine [endoplasmic reticulum lumen] + H2O
Outputs: S-(-)-Ureidoglycolate [endoplasmic reticulum lumen] + NH4+ [endoplasmic reticulum lumen]
Catalysed by: UGLYAH [endoplasmic reticulum lumen], ureidoglycine aminohydrolase activity (EC 3.5.3.26)
Where:
  S-(-)-Ureidoglycolate = (-)-ureidoglycolic acid
Next: step 4

Step 4: Conversion of ureidoglycolate to glyoxylate
Inputs: H2O + S-(-)-Ureidoglycolate [endoplasmic reticulum lumen]
Outputs: glyoxylate [endoplasmic reticulum lumen] + CO2 [endoplasmic reticulum lumen] + NH4+ [endoplasmic reticulum lumen]
Catalysed by: UAH [endoplasmic reticulum lumen], ureidoglycolate hydrolase activity (EC 3.5.1.116)
Where:
  glyoxylate = glyoxylic acid
Next: step 5

Step 5: Conversion of glyoxylate to 2-hydroxy-3-oxopropanoic acid
Inputs: glyoxylate
Outputs: 2-hydroxy-3-oxopropanoic acid + CO2
Location: plastid stroma
Catalysed by: Homologues of tartronate-semialdehyde synthase, tartronate-semialdehyde synthase activity (EC 4.1.1.47)
Where:
  Homologues of tartronate-semialdehyde synthase = any of LOC137819432, LOC137823912

Step 6: Conversion of glycerate to 3-phosphoglycerate
Inputs: D-glycerate + ATP
Outputs: ADP + 3PG
Location: plastid stroma
Catalysed by: LOC137835985 [chloroplast], glycerate kinase activity (EC 2.7.1.31)
Where:
  D-glycerate = D-glyceric acid
  3PG = 3-phosphonato-D-glycerate(3-)

Participating genes (8): AAH, LOC137819432, LOC137823912, LOC137832598, LOC137832600, LOC137835985, UAH, UGLYAH